Chromatin organisation > histones > H3-type histone
Chondrus crispus, MapMan bin assignment (Mercator4 X4, Ensembl Plants 39)

Identifier: 12.1.4
Parent bin: Chromatin organisation > histones

Genes assigned to this bin (3):
- CHC_T00008319001 (Histone H3)
- CHC_T00008476001 (Histone H3)
- CHC_T00008783001 (histone H3)
